Streptomycin biosynthesis - Paenibacillus peoriae
KEGG pathway ppeo00521
Organism: Paenibacillus peoriae (Prokaryotes > Bacteria > Bacilli > Paenibacillus)
Genes are placed on KEGG's reference pathway by orthology. The organism may not use every step.
Class: Metabolism > Biosynthesis of other secondary metabolites

## dTDP-L-Rha biosynthesis, Glc-1P => dTDP-L-Rha (module M00793, complete in this genome)
Step 1: D-Glucose 1-phosphate => dTDP-glucose. dTTP + D-Glucose 1-phosphate <=> Diphosphate + dTDP-glucose (R02328, EC 2.7.7.24). Catalysed by glucose-1-phosphate thymidylyltransferase: ABE82_20220, ABE82_22780.
Step 2: dTDP-glucose => dTDP-4-oxo-6-deoxy-D-glucose. dTDP-glucose <=> dTDP-4-oxo-6-deoxy-D-glucose + H2O (R06513, EC 4.2.1.46). Catalysed by dTDP-glucose 4,6-dehydratase: ABE82_22770.
Step 3: dTDP-4-oxo-6-deoxy-D-glucose <=> dTDP-4-dehydro-beta-L-rhamnose (R06514, EC 5.1.3.13). Catalysed by dTDP-4-dehydrorhamnose 3,5-epimerase: ABE82_22775.
Step 4: dTDP-4-dehydro-beta-L-rhamnose => dTDP-L-rhamnose. dTDP-L-rhamnose + NADP+ <=> dTDP-4-dehydro-beta-L-rhamnose + NADPH + H+ (R02777, EC 1.1.1.133). Catalysed by dTDP-4-dehydrorhamnose reductase: ABE82_20165, ABE82_22765.

## Further reactions
D-Glucose 1-phosphate <=> D-Glucose 6-phosphate (R08639, EC 5.4.2.2). Catalysed by phosphoglucomutase: ABE82_23335.
1D-myo-Inositol 3-phosphate => myo-Inositol. 1D-myo-Inositol 3-phosphate + H2O <=> myo-Inositol + Orthophosphate (R01187, EC 3.1.3.25). Catalysed by myo-inositol-1(or 4)-monophosphatase: ABE82_03745.
D-Glucose => D-Glucose 6-phosphate. ATP + D-Glucose <=> ADP + D-Glucose 6-phosphate (R00299, EC 2.7.1.2). Catalysed by glucokinase: ABE82_01785, ABE82_00910.

## Modules complete in this genome
dTDP-L-Rha biosynthesis, Glc-1P => dTDP-L-Rha (M00793)
